Organism: Saccharomyces cerevisiae S288C

Components:
- TRM9 (tRNA (carboxymethyluridine(34)-5-O)-methyltransferase, UniProt P49957)
- TRM112 (Multifunctional methyltransferase subunit TRM112, UniProt P53738)
- TRM11 (tRNA (guanine(10)-N(2))-methyltransferase, UniProt Q12463)

Evidence: machine learning method evidence used in automatic assertion (ECO:0008004)

Complex: Predicted complex TRM11-TRM112-TRM9
Complex Portal accession: CPX-27557